Organism: Chloroherpeton thalassium ATCC 35110, genome GCF_000020525.1 (Chlorobiota); 5 of 6 orthologous groups of one pathway present.

- GdhA, Glutamate dehydrogenase (COG0334; EC 1.4.1.2;EC 1.4.1.4): CTHA_RS01810 (WP_012498905.1, 435 aa)
  L-glutamate + NAD(+) + H2O = 2-oxoglutarate + NH4(+) + NADH + H(+); L-glutamate + NADP(+) + H2O = 2-oxoglutarate + NH4(+) + NADPH + H(+)
- GltB1, Glutamate synthase domain 1 (COG0067; EC 1.4.1.13): CTHA_RS03675 (WP_012499264.1, 1467 aa), CTHA_RS11310 (WP_012500700.1, 1529 aa)
  2 L-glutamate + NADP(+) = L-glutamine + 2-oxoglutarate + NADPH + H(+)
- GltB2, Glutamate synthase domain 2 (COG0069; EC 1.4.1.13): CTHA_RS00835 (WP_245527691.1, 375 aa), CTHA_RS03675 (WP_012499264.1, 1467 aa), CTHA_RS11310 (WP_012500700.1, 1529 aa)
  2 L-glutamate + NADP(+) = L-glutamine + 2-oxoglutarate + NADPH + H(+)
- GltB3, Glutamate synthase domain 3 (COG0070; EC 1.4.1.13): CTHA_RS03675 (WP_012499264.1, 1467 aa), CTHA_RS11310 (WP_012500700.1, 1529 aa)
  2 L-glutamate + NADP(+) = L-glutamine + 2-oxoglutarate + NADPH + H(+)
- GltD, NADPH-dependent glutamate synthase small chain (COG0493; EC 1.4.1.13): CTHA_RS09760 (WP_012500405.1, 482 aa), CTHA_RS11315 (WP_012500701.1, 492 aa)
  2 L-glutamate + NADP(+) = L-glutamine + 2-oxoglutarate + NADPH + H(+)
Not found in this genome: GlnA (COG0174)

Pathway or system: Glutamine biosynthesis.
